CACNA2D3
Organism: Homo sapiens
Modification: phosphorylation
Evidence: text mining, prediction, high-throughput screens or automatic expansion of pathway diagrams; not curated as such by hand; the effect may be indirect
Protein name: Voltage-dependent calcium channel subunit alpha-2/delta-3

Proteins and sites reported downstream:
1. ULK1: Ser556 [REACH; PMID 30327467]